Organism: Microthlaspi erraticum. Proteins placed by automatic annotation (unreviewed entries).

Member: glycine hydroxymethyltransferase (EC 2.1.2.1). Genes: MERR_LOCUS11514 (A0A6D2IE31), MERR_LOCUS12677 (A0A6D2IEQ8), MERR_LOCUS15207 (A0A6D2IQS3), MERR_LOCUS23177 (A0A6D2J8K0), MERR_LOCUS35119 (A0A6D2K506), MERR_LOCUS39562 (A0A6D2KK91), MERR_LOCUS39558 (A0A6D2L0Y9), MERR_LOCUS47432 (A0A6D2L5U0)
  (6R)-5,10-methylene-5,6,7,8-tetrahydrofolate + glycine + H2O = (6S)-5,6,7,8-tetrahydrofolate + L-serine [RHEA:15481]
Member: methylenetetrahydrofolate reductase (NADH) (EC 1.5.1.54); methylenetetrahydrofolate reductase [NAD(P)H] (EC 1.5.1.20). Genes: MERR_LOCUS37799 (A0A6D2KBV9)
  (6S)-5-methyl-5,6,7,8-tetrahydrofolate + NAD(+) = (6R)-5,10-methylene-5,6,7,8-tetrahydrofolate + NADH + H(+) [RHEA:19821]
Member: formate--tetrahydrofolate ligase (EC 6.3.4.3). Genes: MERR_LOCUS35619 (A0A6D2K2K0)
  (6S)-5,6,7,8-tetrahydrofolate + formate + ATP = (6R)-10-formyltetrahydrofolate + ADP + phosphate [RHEA:20221]
Other members. Genes: MERR_LOCUS4655 (A0A6D2HN08), MERR_LOCUS8824 (A0A6D2I0N2)

Pathway: tetrahydrofolate interconversion (one-carbon metabolism) in Microthlaspi erraticum.
